Organism: Helianthus annuus
Source: MapMan bin assignment (PLAZA 5.0)

Subgroup 1 (3):
HanXRQChr04g0112011, HanXRQChr07g0206451, HanXRQChr15g0485721

Subgroup 2 (2):
HanXRQChr09g0265221, HanXRQChr14g0449751

Subgroup 3 (1):
HanXRQChr01g0004221

Subgroup 4 (1):
HanXRQChr04g0117251

Subgroup 5 (1):
HanXRQChr12g0377071

Granule-bound (amylose) (1):
HanXRQChr04g0119781

Amylose regulatory scaffold protein (1):
HanXRQChr09g0262181

MapMan bin: Carbohydrate metabolism > starch metabolism > biosynthesis > starch synthase activities
Identifier: 3.2.2.4
Parent bin: Carbohydrate metabolism > starch metabolism > biosynthesis
Child terms with annotated genes: Carbohydrate metabolism > starch metabolism > biosynthesis > starch synthase activities > starch synthase (SSI) (3); Carbohydrate metabolism > starch metabolism > biosynthesis > starch synthase activities > starch synthase (SSII) (2); Carbohydrate metabolism > starch metabolism > biosynthesis > starch synthase activities > starch synthase (SSIII) (1); Carbohydrate metabolism > starch metabolism > biosynthesis > starch synthase activities > starch synthase (SSIV) (1); Carbohydrate metabolism > starch metabolism > biosynthesis > starch synthase activities > starch synthase (SS5) (1); Carbohydrate metabolism > starch metabolism > biosynthesis > starch synthase activities > granule-bound starch (amylose) synthase (1); Carbohydrate metabolism > starch metabolism > biosynthesis > starch synthase activities > amylose biosynthesis regulatory scaffold protein (1)
